Organism: Serendipita indica DSM 11827. Proteins placed by automatic annotation (unreviewed entries).

Member: diacylglycerol O-acyltransferase (EC 2.3.1.20). Genes: PIIN_04050 (G4TFJ5)
  an acyl-CoA + a 1,2-diacyl-sn-glycerol = a triacyl-sn-glycerol + CoA [RHEA:10868]

Pathway: triacylglycerol biosynthesis (glycerolipid metabolism) in Serendipita indica DSM 11827.
